Organism: Chara braunii
Source: MapMan bin assignment (PLAZA 5.0)

Genes assigned to this bin (1):
- CBR_g26287

MapMan bin: Cell cycle organisation > cell cycle control > regulation > MuvB/DREAM regulatory complexes > component ALY
Identifier: 13.1.2.1.1
Parent bin: Cell cycle organisation > cell cycle control > regulation > MuvB/DREAM regulatory complexes
